# RNA processing > RNA surveillance > non-canonical RNA decapping and decay > exoribonuclease (RAT1/XRN2)

Organism: Setaria italica
Source: MapMan bin assignment (PLAZA 5.0)

Genes assigned to this bin (2):
- Seita.5G055300
- Seita.6G040000

Identifier: 16.4.3.2
Parent bin: RNA processing > RNA surveillance > non-canonical RNA decapping and decay
